Glyoxylate cycle in Roseovarius bejariae

Class: Carbohydrate metabolism. Proteins placed by automatic annotation (unreviewed entries).

Sub-pathway: (S)-malate from isocitrate
Step 2 of 2: malate synthase (EC 2.3.3.9). Genes: glcB (FDP25_00750, A0A844CWE9)
  glyoxylate + acetyl-CoA + H2O = (S)-malate + CoA + H(+) [RHEA:18181]
